Pathway: Monobactam biosynthesis - Jeotgalicoccus sp. ATCC 8456
KEGG pathway jea00261
Organism: Jeotgalicoccus sp. ATCC 8456 (Prokaryotes > Bacteria > Bacilli > Jeotgalicoccus)
Derived from the reference map by orthology, which does not show that the pathway is active here.
Class: Metabolism > Biosynthesis of other secondary metabolites

Reactions:
* L-Aspartate => 4-Phospho-L-aspartate. ATP + L-Aspartate <=> ADP + 4-Phospho-L-aspartate (R00480, EC 2.7.2.4). Catalysed by aspartate kinase: JEM45_02695.
* Pyruvate + L-Aspartate 4-semialdehyde => (2S,4S)-4-Hydroxy-2,3,4,5-tetrahydrodipicolinate. L-Aspartate 4-semialdehyde + Pyruvate <=> (2S,4S)-4-Hydroxy-2,3,4,5-tetrahydrodipicolinate + H2O (R10147, EC 4.3.3.7). Catalysed by 4-hydroxy-tetrahydrodipicolinate synthase: JEM45_01645.
* (2S,4S)-4-Hydroxy-2,3,4,5-tetrahydrodipicolinate => 2,3,4,5-Tetrahydrodipicolinate. 2,3,4,5-Tetrahydrodipicolinate + NAD+ + H2O <=> (2S,4S)-4-Hydroxy-2,3,4,5-tetrahydrodipicolinate + NADH + H+ (R04198, EC 1.17.1.8). Catalysed by 4-hydroxy-tetrahydrodipicolinate reductase: dapB (JEM45_01650).
* (2S,4S)-4-Hydroxy-2,3,4,5-tetrahydrodipicolinate => 2,3,4,5-Tetrahydrodipicolinate. 2,3,4,5-Tetrahydrodipicolinate + NADP+ + H2O <=> (2S,4S)-4-Hydroxy-2,3,4,5-tetrahydrodipicolinate + NADPH + H+ (R04199, EC 1.17.1.8). Catalysed by 4-hydroxy-tetrahydrodipicolinate reductase: dapB.

Other genes on the map:
* JEM45_01640: aspartate-semialdehyde dehydrogenase [K00133; EC 1.2.1.11]
